Methionine biosynthesis in Microvirgula aerodenitrificans BE2.4

Genome GCF_003051865.1 (Betaproteobacteria); 8 of 10 orthologous groups present.

- ThrA, Homoserine dehydrogenase (COG0460; EC 1.1.1.3): DAI18_RS03780 (WP_028497980.1, 436 aa)
  (1) L-homoserine + NAD(+) = L-aspartate 4-semialdehyde + NADH + H(+). (2) L-homoserine + NADP(+) = L-aspartate 4-semialdehyde + NADPH + H(+)
- MetC, Cystathionine gamma-synthase (COG0626; EC 2.5.1.48): DAI18_RS10230 (WP_028497619.1, 382 aa), DAI18_RS15075 (WP_107889825.1, 390 aa)
  O-succinyl-L-homoserine + L-cysteine = L,L-cystathionine + succinate + H(+)
- MET2, Homoserine O-acetyltransferase (COG2021; EC 2.3.1.31): DAI18_RS08530 (WP_028499308.1, 380 aa)
  L-homoserine + acetyl-CoA = O-acetyl-L-homoserine + CoA
- MET17, O-acetylhomoserine sulfhydrylase (COG2873; EC 2.5.1.49): DAI18_RS10385 (WP_107889396.1, 424 aa)
  O-acetyl-L-homoserine + methanethiol = L-methionine + acetate + H(+)
- MetE, Methionine synthase II (cobalamin-independent) (COG0620; EC 2.1.1.14): DAI18_RS15895 (WP_107889898.1, 763 aa)
  5-methyltetrahydropteroyltri-L-glutamate + L-homocysteine = tetrahydropteroyltri-L-glutamate + L-methionine
- MetH1, Methionine synthase I (cobalamin-dependent), methyltransferase domain (COG0646; EC 2.1.1.13): DAI18_RS06010 (WP_107888926.1, 1236 aa)
  (6S)-5-methyl-5,6,7,8-tetrahydrofolate + L-homocysteine = (6S)-5,6,7,8-tetrahydrofolate + L-methionine
- MetH2, Methionine synthase I, cobalamin-binding domain (COG1410; EC 2.1.1.13): DAI18_RS06010 (WP_107888926.1, 1236 aa)
  (6S)-5-methyl-5,6,7,8-tetrahydrofolate + L-homocysteine = (6S)-5,6,7,8-tetrahydrofolate + L-methionine
- MetK, S-adenosylmethionine synthetase (COG0192; EC 2.5.1.6): DAI18_RS03715 (WP_028497968.1, 389 aa)
  L-methionine + ATP + H2O = S-adenosyl-L-methionine + phosphate + diphosphate
Not found in this genome: MetA (COG1897), MetK2 (COG1812)
